Pathway: Tryptophan metabolism - Shewanella aestuarii
KEGG pathway saes00380
Organism: Shewanella aestuarii (Prokaryotes > Bacteria > other Gammaproteobacteria > Shewanella)
The steps and any description are KEGG's general ones. This genome's genes are matched to them by orthology.
Class: Metabolism > Amino acid metabolism

Reactions
3-Hydroxyanthranilate => Cinnavalininate. 2 3-Hydroxyanthranilate + 4 Oxygen <=> Cinnavalininate + 2 Superoxide + 2 Hydrogen peroxide + 2 H+ (R02670, EC 1.11.1.6). Catalysed by catalase: HBH39_02710, HBH39_13290.
2-Oxoadipate => Glutaryl-CoA. 2-Oxoadipate + CoA + NAD+ <=> Glutaryl-CoA + CO2 + NADH + H+ (R01933, EC 1.2.1.-). Catalysed by dihydrolipoyl dehydrogenase: lpdA (HBH39_01580); 2-oxoglutarate dehydrogenase E2 component (dihydrolipoamide succinyltransferase): odhB (HBH39_10040).
Glutaryl-CoA => Crotonoyl-CoA. Glutaryl-CoA + Electron-transferring flavoprotein <=> Crotonoyl-CoA + Reduced electron-transferring flavoprotein + CO2 (R02488, EC 1.3.8.6). Catalysed by glutaryl-CoA dehydrogenase: HBH39_18210.
Crotonoyl-CoA => (S)-3-Hydroxybutanoyl-CoA. (S)-3-Hydroxybutanoyl-CoA <=> Crotonoyl-CoA + H2O (R03026, EC 4.2.1.17). Catalysed by 3-hydroxyacyl-CoA dehydrogenase / enoyl-CoA hydratase / 3-hydroxybutyryl-CoA epimerase: fadJ (HBH39_11405); 3-hydroxyacyl-CoA dehydrogenase / enoyl-CoA hydratase / 3-hydroxybutyryl-CoA epimerase / enoyl-CoA isomerase: fadB (HBH39_00065).
(S)-3-Hydroxybutanoyl-CoA => Acetoacetyl-CoA. (S)-3-Hydroxybutanoyl-CoA + NAD+ <=> Acetoacetyl-CoA + NADH + H+ (R01975, EC 1.1.1.35). Catalysed by 3-hydroxyacyl-CoA dehydrogenase / enoyl-CoA hydratase / 3-hydroxybutyryl-CoA epimerase: fadJ; 3-hydroxyacyl-CoA dehydrogenase / enoyl-CoA hydratase / 3-hydroxybutyryl-CoA epimerase / enoyl-CoA isomerase: fadB.
Acetoacetyl-CoA => Acetyl-CoA. 2 Acetyl-CoA <=> CoA + Acetoacetyl-CoA (R00238, EC 2.3.1.9). Catalysed by acetyl-CoA C-acetyltransferase: HBH39_10885.
